One subsystem of EMBL GEMs Geodermatophilus pulveris DSM 46839, a genome-scale metabolic model of Geodermatophilus pulveris DSM 46839: 121 reactions and 101 genes.
The model file names no subsystems; reactions are grouped by the subsystem or pathway that their identifiers have in BiGG, VMH, KEGG or MetaCyc, so a group may be only a fragment of its pathway.

1. 4-aminobenzoate synthase, EC 4.1.3.38
   4-amino-4-deoxychorismate -> 4-Aminobenzoate + H+ + Pyruvate  (cytosol)
   Genes: WP_089305600.1

2. Dihydropteroate synthase, EC 2.5.1.15
   4-Aminobenzoate + 6-hydroxymethyl-dihydropterin pyrophosphate -> Dihydropteroate + Diphosphate  (cytosol)
   Genes: WP_089306173.1 or WP_089307221.1

3. Dihydrofolate synthase, EC 6.3.2.17
   ATP + Dihydropteroate + L-Glutamate -> ADP + 7,8-Dihydrofolate + H+ + Phosphate  (cytosol)
   Genes: WP_089307058.1

4. Dihydrofolate reductase, EC 1.5.1.3
   7,8-Dihydrofolate + H+ + NADPH <-> NADP+ + 5,6,7,8-Tetrahydrofolate  (cytosol)
   Genes: WP_089307030.1

5. 1-deoxy-D-xylulose 5-phosphate synthase, EC 2.2.1.7
   Glyceraldehyde 3-phosphate + H+ + Pyruvate -> CO2 + 1-deoxy-D-xylulose 5-phosphate  (cytosol)
   Genes: WP_089306688.1

6. 1-deoxy-D-xylulose reductoisomerase, EC 1.1.1.267
   1-deoxy-D-xylulose 5-phosphate + H+ + NADPH -> 2-C-methyl-D-erythritol 4-phosphate + NADP+  (cytosol)
   Genes: WP_089304146.1

7. 2-C-methyl-D-erythritol 4-phosphate cytidylyltransferase, EC 2.7.7.60
   2-C-methyl-D-erythritol 4-phosphate + CTP + H+ -> 4-(cytidine 5'-diphospho)-2-C-methyl-D-erythritol + Diphosphate  (cytosol)
   Genes: WP_089303871.1

8. 4-(cytidine 5'-diphospho)-2-C-methyl-D-erythritol kinase, EC 2.7.1.148
   4-(cytidine 5'-diphospho)-2-C-methyl-D-erythritol + ATP -> 2-phospho-4-(cytidine 5'-diphospho)-2-C-methyl-D-erythritol + ADP + H+  (cytosol)
   Genes: WP_089306373.1

9. 2-C-methyl-D-erythritol 2,4-cyclodiphosphate synthase, EC 4.6.1.12
   2-phospho-4-(cytidine 5'-diphospho)-2-C-methyl-D-erythritol -> 2-C-methyl-D-erythritol 2,4-cyclodiphosphate + CMP  (cytosol)
   Genes: WP_089306201.1

10. 2C-methyl-D-erythritol 2,4 cyclodiphosphate dehydratase
   2-C-methyl-D-erythritol 2,4-cyclodiphosphate + NADH -> 1-hydroxy-2-methyl-2-(E)-butenyl 4-diphosphate + H2O + NAD+  (cytosol)
   Genes: WP_089304147.1 or WP_089306621.1

11. 1-hydroxy-2-methyl-2-(E)-butenyl 4-diphosphate reductase (dmpp), EC 1.17.1.2
   H+ + 1-hydroxy-2-methyl-2-(E)-butenyl 4-diphosphate + NADH -> Dimethylallyl diphosphate + H2O + NAD+  (cytosol)
   Genes: WP_089304849.1 or WP_089305570.1

12. Dimethylallyltranstransferase, EC 2.5.1.1
   Dimethylallyl diphosphate + Isopentenyl diphosphate -> Geranyl diphosphate + Diphosphate  (cytosol)
   Genes: WP_089305484.1

13. Geranyltranstransferase, EC 2.5.1.10
   Geranyl diphosphate + Isopentenyl diphosphate -> Farnesyl diphosphate + Diphosphate  (cytosol)
   Genes: WP_089305482.1 or WP_089305484.1 or WP_089306504.1

14. Octaprenyl pyrophosphate synthase, EC 2.5.1.90
   Farnesyl diphosphate + 5 Isopentenyl diphosphate -> All-trans-Octaprenyl diphosphate + 5 Diphosphate  (cytosol)

15. 1,4-dihydroxy-2-naphthoate octaprenyltransferase
   1,4-Dihydroxy-2-naphthoate + All-trans-Octaprenyl diphosphate -> 2-Demethylmenaquinone 8 + CO2 + H+ + Diphosphate  (cytosol)
   Genes: WP_089303680.1

16. S-adenosylmethione:2-demethylmenaquinone methyltransferase
   2-Demethylmenaquinone 8 + S-Adenosyl-L-methionine -> S-Adenosyl-L-homocysteine + H+ + Menaquinone 8  (cytosol)
   Genes: WP_089306633.1

17. Isopentenyl-diphosphate D-isomerase, EC 5.3.3.2
   Isopentenyl diphosphate <-> Dimethylallyl diphosphate  (cytosol)
   Genes: WP_089305101.1

18. 1-hydroxy-2-methyl-2-(E)-butenyl 4-diphosphate reductase (ipdp), EC 1.17.1.2
   H+ + 1-hydroxy-2-methyl-2-(E)-butenyl 4-diphosphate + NADH -> H2O + Isopentenyl diphosphate + NAD+  (cytosol)
   Genes: WP_089304849.1 or WP_089305570.1

19. Pyridoxine 5'-phosphate synthase
   1-deoxy-D-xylulose 5-phosphate + NAD+ + O-Phospho-4-hydroxy-L-threonine -> CO2 + H+ + 2 H2O + NADH + Pyridoxine 5'-phosphate + Phosphate  (cytosol)

20. Pyridoxine 5'-phosphate oxidase, EC 1.4.3.5
   O2 + Pyridoxine 5'-phosphate -> Hydrogen peroxide + Pyridoxal 5'-phosphate  (cytosol)
   Genes: WP_089303757.1 or WP_089306434.1

21. D-alanine transaminase
   D-Alanine + Pyridoxal 5'-phosphate -> Pyridoxamine 5'-phosphate + Pyruvate  (cytosol)
   Genes: WP_089305480.1

22. Hypothetical enyme, EC 3.1.3.74
   H2O + Pyridoxamine 5'-phosphate -> Phosphate + Pyridoxamine  (cytosol)

23. Pyridoxamine kinase, EC 2.7.1.35
   ATP + Pyridoxamine -> ADP + H+ + Pyridoxamine 5'-phosphate  (cytosol)
   Genes: WP_089304578.1

24. Pyridoxamine 5'-phosphate oxidase, EC 1.4.3.5
   H2O + O2 + Pyridoxamine 5'-phosphate -> Hydrogen peroxide + Ammonium + Pyridoxal 5'-phosphate  (cytosol)
   Genes: WP_089303757.1 or WP_089306434.1

25. Alanine transaminase
   L-Alanine + Pyridoxal 5'-phosphate -> Pyridoxamine 5'-phosphate + Pyruvate  (cytosol)
   Genes: WP_089305480.1

26. Pyridoxal 5-phosphate phosphatase, EC 3.1.3.74
   H2O + Pyridoxal 5'-phosphate -> Phosphate + Pyridoxal  (cytosol)
   Genes: WP_089304578.1 or WP_089307236.1 or WP_089307237.1

27. Pyridoxal kinase, EC 2.7.1.35
   ATP + Pyridoxal -> ADP + H+ + Pyridoxal 5'-phosphate  (cytosol)
   Genes: WP_089304578.1

28. Pyridoxine 5-phosphate phosphatase, EC 3.1.3.74
   H2O + Pyridoxine 5'-phosphate -> Phosphate + Pyridoxine  (cytosol)
   Genes: WP_089304578.1 or WP_089307236.1 or WP_089307237.1

29. Pyridoxine kinase, EC 2.7.1.35
   ATP + Pyridoxine -> ADP + H+ + Pyridoxine 5'-phosphate  (cytosol)
   Genes: WP_089304578.1

30. Thiazole phosphate synthesis
   ATP + L-Cysteine + 1-deoxy-D-xylulose 5-phosphate + L-Tyrosine -> 4-Methyl-5-(2-phosphoethyl)-thiazole + L-Alanine + AMP + CO2 + H+ + H2O + Diphosphate + 4-Hydroxy-benzyl alcohol  (cytosol)
   Genes: WP_089305814.1 or WP_089305815.1

31. Thiamine-phosphate diphosphorylase, EC 2.5.1.3
   2-Methyl-4-amino-5-hydroxymethylpyrimidine diphosphate + 4-Methyl-5-(2-phosphoethyl)-thiazole + H+ -> Diphosphate + Thiamin monophosphate  (cytosol)
   Genes: WP_089305915.1

32. Thiamine-phosphate kinase, EC 2.7.4.16
   ATP + Thiamin monophosphate -> ADP + Thiamine diphosphate  (cytosol)
   Genes: WP_089304091.1

33. 2-oxoglutarate decarboxylase, EC 4.1.1.71
   2-Oxoglutarate + H+ + Thiamine diphosphate -> CO2 + Succinate semialdehyde-thiamin diphosphate anion  (cytosol)
   Genes: WP_089303683.1

34. 2-succinyl-6-hydroxy-2,4-cyclohexadiene 1-carboxylate synthase
   Isochorismate + Succinate semialdehyde-thiamin diphosphate anion -> 2-Succinyl-6-hydroxy-2,4-cyclohexadiene-1-carboxylate + Pyruvate + Thiamine diphosphate  (cytosol)
   Genes: WP_089303683.1

35. O-succinylbenzoate-CoA synthase, EC 4.2.1.113
   2-Succinyl-6-hydroxy-2,4-cyclohexadiene-1-carboxylate -> H2O + O-Succinylbenzoate  (cytosol)
   Genes: WP_089303682.1

36. O-succinylbenzoate-CoA ligase, EC 6.2.1.26
   ATP + CoA + O-Succinylbenzoate -> AMP + Diphosphate + O-Succinylbenzoyl-CoA  (cytosol)
   Genes: WP_089303681.1

37. Naphthoate synthase, EC 4.1.3.36
   O-Succinylbenzoyl-CoA -> CoA + 1,4-Dihydroxy-2-naphthoate  (cytosol)
   Genes: WP_089307390.1

38. S-adenosylmethione:2-demthylmenaquinole methyltransferase (menaquinone 8), EC 2.1.1.163
   2-Demethylmenaquinol 8 + S-Adenosyl-L-methionine -> S-Adenosyl-L-homocysteine + H+ + Menaquinol 8  (cytosol)
   Genes: WP_089305290.1

39. 4-amino-2-methyl-5-phosphomethylpyrimidine synthetase
   5-amino-1-(5-phospho-D-ribosyl)imidazole + H2O -> 4-Amino-2-methyl-5-phosphomethylpyrimidine + 2 Formate + 4 H+  (cytosol)

40. Phosphomethylpyrimidine kinase, EC 2.7.4.7
   4-Amino-2-methyl-5-phosphomethylpyrimidine + ATP -> 2-Methyl-4-amino-5-hydroxymethylpyrimidine diphosphate + ADP  (cytosol)
   Genes: WP_089305914.1

41. Aspartate 1-decarboxylase, EC 4.1.1.15
   L-Aspartate + H+ -> Beta-Alanine + CO2  (cytosol)
   Genes: WP_089305718.1 or WP_089306185.1

42. Pantothenate synthase, EC 6.3.2.1
   Beta-Alanine + ATP + (R)-Pantoate -> AMP + H+ + (R)-Pantothenate + Diphosphate  (cytosol)
   Genes: WP_089306184.1

43. Pantothenate kinase, EC 2.7.1.33
   ATP + (R)-Pantothenate -> D-4'-Phosphopantothenate + ADP + H+  (cytosol)
   Genes: WP_089304317.1 or WP_089306187.1

44. Phosphopantothenate-cysteine ligase, EC 6.3.2.5
   D-4'-Phosphopantothenate + CTP + L-Cysteine -> N-((R)-4-Phosphopantothenoyl)-L-cysteine + CMP + H+ + Diphosphate  (cytosol)
   Genes: WP_089305625.1

45. Phosphopantothenoylcysteine decarboxylase, EC 4.1.1.36
   N-((R)-4-Phosphopantothenoyl)-L-cysteine + H+ -> CO2 + Pantetheine 4'-phosphate  (cytosol)
   Genes: WP_089305625.1

46. Pantetheine-phosphate adenylyltransferase, EC 2.7.7.3
   ATP + H+ + Pantetheine 4'-phosphate -> Dephospho-CoA + Diphosphate  (cytosol)
   Genes: WP_089304098.1

47. Dephospho-CoA kinase, EC 2.7.1.24
   ATP + Dephospho-CoA -> ADP + CoA + H+  (cytosol)
   Genes: WP_089305572.1

48. L-aspartate oxidase, EC 1.5.99
   L-Aspartate + Fumarate -> H+ + Iminoaspartate + Succinate  (cytosol)
   Genes: WP_089306186.1

49. Quinolinate synthase, EC 2.5.1.72
   Dihydroxyacetone phosphate + Iminoaspartate -> 2 H2O + Phosphate + Quinolinate  (cytosol)
   Genes: WP_089305383.1

50. Nicotinate-nucleotide diphosphorylase (carboxylating), EC 2.4.2.19
   2 H+ + 5-Phospho-alpha-D-ribose 1-diphosphate + Quinolinate -> CO2 + Nicotinate D-ribonucleotide + Diphosphate  (cytosol)
   Genes: WP_089306274.1

51. Cobinamide adenyltransferase, EC 2.5.1.17
   ATP + Cobinamide + H+ <-> Adenosyl cobinamide + Inorganic triphosphate  (cytosol)
   Genes: WP_089306118.1

52. Cob(I)alamin adenosyltransferase, EC 2.5.1.17
   ATP + Cob(I)alamin + H+ <-> Adenosylcobalamin + Inorganic triphosphate  (cytosol)
   Genes: WP_089306118.1

53. Cobinamide adenyltransferase
   ATP + Cobinamide + H2O -> Adenosyl cobinamide + Phosphate + Diphosphate  (cytosol)

54. Cob(I)alamin adenosyltransferase, EC 2.5.1.17
   ATP + Cob(I)alamin + H2O -> Adenosylcobalamin + Phosphate + Diphosphate  (cytosol)

55. Chorismate pyruvate lyase, EC 4.1.3.40
   Chorismate -> 4-Hydroxybenzoate + Pyruvate  (cytosol)

56. Cyclic pyranopterin monophosphate synthase, EC 4.1.99.18
   GTP + H2O -> Cyclic pyranopterin monophosphate + Diphosphate  (cytosol)
   Genes: (WP_089303749.1 and WP_089306034.1) or (WP_089303749.1 and WP_089306743.1)

57. Molybdopterin synthase
   Cyclic pyranopterin monophosphate + Cu2+ + 2 MoaD Protein with thiocarboxylate -> 5 H+ + 2 MoaD Protein with carboxylate + Molybdopterin  (cytosol)

58. Molybdopterin synthase sulfurylase
   ATP + H+ + MoaD Protein with carboxylate -> MoaD Protein with bound AMP + Diphosphate  (cytosol)

59. MoaD sulfuration (nadh, assumed)
   IscS with bound sulfur + MoaD Protein with bound AMP + NADH -> AMP + IscS sulfur acceptor protein + MoaD Protein with thiocarboxylate + NAD+  (cytosol)

60. ISC Cysteine desulfuration
   L-Cysteine + IscS sulfur acceptor protein -> L-Alanine + IscS with bound sulfur  (cytosol)
   Genes: WP_089304053.1

61. Molybdopterin adenylyltransferase, EC 2.7.7.75
   ATP + H+ + Molybdopterin -> Adenylated molybdopterin + Diphosphate  (cytosol)
   Genes: WP_089303748.1

62. Bis-molybdenum cofactor synthase
   Molybdenum cofactor + Adenylated molybdopterin -> AMP + Bis-molybdenum cofactor + Cu2+  (cytosol)
   Genes: WP_089303750.1

63. Bis-molybdopterin guanine dinucleotide synthase (single GDP)
   Bis-molybdenum cofactor + GTP + H+ -> Bis-molybdopterin mono-guanine dinucleotide + Diphosphate  (cytosol)
   Genes: WP_089305992.1

64. Bis-molybdopterin guanine dinucleotide synthase
   Bis-molybdopterin mono-guanine dinucleotide + GTP + H+ -> Bis-molybdopterin guanine dinucleotide + Diphosphate  (cytosol)
   Genes: WP_089305992.1

65. Molybdenum cofactor synthase
   2 H+ + Molybdate + Adenylated molybdopterin -> AMP + Cu2+ + H2O + Molybdenum cofactor  (cytosol)
   Genes: WP_089303750.1

66. 3,4-Dihydroxy-2-butanone-4-phosphate synthase, EC 4.1.99.12
   D-Ribulose 5-phosphate -> 3,4-dihydroxy-2-butanone 4-phosphate + Formate + H+  (cytosol)

67. Riboflavin synthase, EC 2.5.1.78
   4-(1-D-Ribitylamino)-5-aminouracil + 3,4-dihydroxy-2-butanone 4-phosphate -> 6,7-Dimethyl-8-(1-D-ribityl)lumazine + 2 H2O + Phosphate  (cytosol)
   Genes: WP_089305631.1 and WP_089305633.1

68. Riboflavin synthase, EC 2.5.1.9
   2 6,7-Dimethyl-8-(1-D-ribityl)lumazine -> 4-(1-D-Ribitylamino)-5-aminouracil + Riboflavin  (cytosol)
   Genes: WP_089305631.1 and WP_089305633.1

69. Riboflavin kinase, EC 2.7.1.26
   ATP + Riboflavin -> ADP + FMN + H+  (cytosol)
   Genes: WP_089304159.1 or WP_089304350.1

70. FMN adenylyltransferase, EC 2.7.7.2
   ATP + FMN + H+ -> FAD + Diphosphate  (cytosol)
   Genes: WP_089304159.1

71. Erythrose 4-phosphate dehydrogenase, EC 1.2.1.72
   D-Erythrose 4-phosphate + H2O + NAD+ <-> 4-Phospho-D-erythronate + 2 H+ + NADH  (cytosol)

72. Erythronate 4-phosphate (4per) dehydrogenase, EC 1.1.1.290
   4-Phospho-D-erythronate + NAD+ <-> H+ + NADH + 2-Oxo-3-hydroxy-4-phosphobutanoate  (cytosol)

73. O-Phospho-4-hydroxy-L-threonine:2-oxoglutarate aminotransferase, EC 2.6.1.52
   L-Glutamate + 2-Oxo-3-hydroxy-4-phosphobutanoate <-> 2-Oxoglutarate + O-Phospho-4-hydroxy-L-threonine  (cytosol)
   Genes: WP_089306436.1

74. 4-Hydroxy-L-threonine synthase, EC 4.2.3.1
   H2O + O-Phospho-4-hydroxy-L-threonine -> 4-Hydroxy-L-threonine + Phosphate  (cytosol)
   Genes: WP_089304002.1

75. 4-Hydroxy-L-threonine kinase, EC 2.7.1
   4-Hydroxy-L-threonine + ATP -> ADP + H+ + O-Phospho-4-hydroxy-L-threonine  (cytosol)

76. FAD reductase, EC 1.5.1.45
   FAD + H+ + NADH -> FADH2 + NAD+  (cytosol)
   Genes: WP_089305916.1

77. GDP diphosphokinase, EC 2.7.6.5
   ATP + GDP -> AMP + H+ + Guanosine 3',5'-bis(diphosphate)  (cytosol)

78. Guanosine-3',5'-bis(diphosphate) 3'-diphosphatase, EC 3.1.7.2
   H2O + Guanosine 3',5'-bis(diphosphate) -> GDP + Diphosphate  (cytosol)
   Genes: WP_089306349.1 or WP_089306571.1

79. Gamma-glutamylcysteine synthetase, EC 6.3.2.2
   ATP + L-Cysteine + L-Glutamate -> ADP + Gamma-L-Glutamyl-L-cysteine + H+ + Phosphate  (cytosol)
   Genes: WP_089307328.1

80. Glutathione synthetase, EC 6.3.2.3
   ATP + Gamma-L-Glutamyl-L-cysteine + Glycine -> ADP + Reduced glutathione + H+ + Phosphate  (cytosol)

81. GTP cyclohydrolase I, EC 3.5.4.16
   GTP + H2O -> 2-Amino-4-hydroxy-6-(erythro-1,2,3-trihydroxypropyl)dihydropteridine triphosphate + Formate + H+  (cytosol)
   Genes: WP_089306172.1

82. Dihydroneopterin triphosphate pyrophosphatase, EC 3.6.1.67
   2-Amino-4-hydroxy-6-(erythro-1,2,3-trihydroxypropyl)dihydropteridine triphosphate + H2O -> Dihydroneopterin monophosphate + H+ + Diphosphate  (cytosol)
   Genes: WP_089303920.1 or WP_089305984.1 or WP_089307392.1

83. Dihydroneopterin monophosphate dephosphorylase, EC 3.6.1.-
   Dihydroneopterin monophosphate + H2O -> Dihydroneopterin + Phosphate  (cytosol)
   Genes: WP_089305984.1 or WP_089306269.1

84. Dihydroneopterin aldolase reversible, EC 4.1.2.25
   Dihydroneopterin <-> 6-hydroxymethyl dihydropterin + Glycolaldehyde  (cytosol)
   Genes: WP_089306174.1

85. 6-hydroxymethyl-dihydropterin pyrophosphokinase, EC 2.7.6.3
   6-hydroxymethyl dihydropterin + ATP -> 6-hydroxymethyl-dihydropterin pyrophosphate + AMP + H+  (cytosol)

86. GTP cyclohydrolase II (25drapp), EC 3.5.4.25
   GTP + 3 H2O -> 2,5-Diamino-6-(ribosylamino)-4-(3H)-pyrimidinone 5'-phosphate + Formate + 2 H+ + Diphosphate  (cytosol)

87. Diaminohydroxyphosphoribosylaminopryrimidine deaminase (25drapp), EC 3.5.4.26
   2,5-Diamino-6-(ribosylamino)-4-(3H)-pyrimidinone 5'-phosphate + H+ + H2O -> 5-Amino-6-(5'-phosphoribosylamino)uracil + Ammonium  (cytosol)
   Genes: WP_089305732.1

88. 5-amino-6-(5-phosphoribosylamino)uracil reductase, EC 1.1.1.193
   5-Amino-6-(5'-phosphoribosylamino)uracil + H+ + NADPH -> 5-Amino-6-(5'-phosphoribitylamino)uracil + NADP+  (cytosol)
   Genes: WP_089304758.1

89. Pyrimidine phosphatase, EC 3.1.3.-
   5-Amino-6-(5'-phosphoribitylamino)uracil + H2O -> 4-(1-D-Ribitylamino)-5-aminouracil + Phosphate  (cytosol)

90. GTP diphosphokinase, EC 2.7.6.5
   ATP + GTP -> AMP + Guanosine 3'-diphosphate 5'-triphosphate + H+  (cytosol)
   Genes: WP_089305589.1

91. Guanosine 3'-diphosphate 5'-triphosphate 3'-diphosphatase, EC 3.1.7.2
   Guanosine 3'-diphosphate 5'-triphosphate + H2O -> GTP + Diphosphate  (cytosol)
   Genes: WP_089306349.1

92. Hydroxyethylthiazole kinase, EC 2.7.1.50
   4-Methyl-5-(2-hydroxyethyl)-thiazole + ATP -> 4-Methyl-5-(2-phosphoethyl)-thiazole + ADP + H+  (cytosol)
   Genes: WP_089305916.1

93. Hydroxymethylpyrimidine kinase (ATP), EC 2.7.1.49
   4-Amino-5-hydroxymethyl-2-methylpyrimidine + ATP -> 4-Amino-2-methyl-5-phosphomethylpyrimidine + ADP + H+  (cytosol)
   Genes: WP_089304578.1 or WP_089305914.1

94. Isochorismate synthase, EC 5.4.4.2
   Chorismate <-> Isochorismate  (cytosol)
   Genes: WP_089303685.1

95. Isochorismatase, EC 3.3.2.1
   H2O + Isochorismate -> 2,3-Dihydro-2,3-dihydroxybenzoate + Pyruvate  (cytosol)

96. 2,3-dihydro-2,3-dihydroxybenzoate dehydrogenase, EC 1.3.1.28
   2,3-Dihydro-2,3-dihydroxybenzoate + NAD+ <-> 2,3-Dihydroxybenzoate + H+ + NADH  (cytosol)
   Genes: WP_089305103.1

97. 2,3-dihydroxybenzoate adenylate synthase, EC 2.7.7.58
   2,3-Dihydroxybenzoate + ATP -> (2,3-Dihydroxybenzoyl)adenylate + Diphosphate  (cytosol)

98. Enterochelin synthase
   3 (2,3-Dihydroxybenzoyl)adenylate + 3 L-seryl-AMP -> 6 AMP + Enterochelin + 9 H+  (cytosol)
   Genes: WP_089305092.1

99. 3-methyl-2-oxobutanoate hydroxymethyltransferase, EC 2.1.2.11
   3-Methyl-2-oxobutanoate + H2O + 5,10-Methylenetetrahydrofolate -> 2-Dehydropantoate + 5,6,7,8-Tetrahydrofolate  (cytosol)
   Genes: WP_089305415.1

100. 2-dehydropantoate 2-reductase, EC 1.1.1.169
   2-Dehydropantoate + H+ + NADPH -> NADP+ + (R)-Pantoate  (cytosol)
   Genes: WP_089304067.1

101. NAD diphosphatase, EC 3.6.1.9
   H2O + NAD+ -> AMP + 2 H+ + NMN  (cytosol)
   Genes: WP_089303944.1 or WP_089304055.1

102. NMN nucleosidase, EC 3.2.2.14
   H2O + NMN -> H+ + Nicotinamide + Alpha-D-Ribose 5-phosphate  (cytosol)

103. Nicotinamidase, EC 3.5.1.19
   H2O + Nicotinamide -> Nicotinate + Ammonium  (cytosol)
   Genes: WP_089305076.1

104. NAD kinase, EC 2.7.1.23
   ATP + NAD+ -> ADP + H+ + NADP+  (cytosol)
   Genes: WP_089307471.1

105. NAD synthase (nh3), EC 6.3.1.5
   ATP + Deamino-NAD+ + Ammonium -> AMP + H+ + NAD+ + Diphosphate  (cytosol)
   Genes: WP_089305416.1

106. Ribosylnicotinamide kinase, EC 2.7.1.22
   ATP + N Ribosylnicotinamide C11H15N2O5 -> ADP + H+ + NMN  (cytosol)
   Genes: WP_089305347.1

107. (L-seryl)adenylate synthase
   ATP + H+ + L-Serine <-> Diphosphate + L-seryl-AMP  (cytosol)
   Genes: WP_089306352.1 or WP_089307334.1

108. Coproporphyrinogen oxidase (O2 required), EC 1.3.3.3
   Coproporphyrinogen III + 2 H+ + O2 -> 2 CO2 + 2 H2O + Protoporphyrinogen IX  (cytosol)
   Genes: WP_089307106.1

109. Protoporphyrinogen oxidase (aerobic), EC 1.3.3.4
   1.5 O2 + Protoporphyrinogen IX -> 3 H2O + Protoporphyrin  (cytosol)
   Genes: WP_089304006.1 or WP_089305427.1 or WP_089306694.1

110. Ferrochelatase, EC 4.99.1.1
   Fe2+ + Protoporphyrin -> 2 H+ + Protoheme  (cytosol)
   Genes: WP_089304670.1

111. Glutamate-1-semialdehyde aminotransferase, EC 5.4.3.8
   L-Glutamate 1-semialdehyde <-> 5-Amino-4-oxopentanoate  (cytosol)
   Genes: WP_089303670.1 or WP_089307358.1

112. Porphobilinogen synthase, EC 4.2.1.24
   2 5-Amino-4-oxopentanoate -> H+ + 2 H2O + Porphobilinogen  (cytosol)
   Genes: WP_089303668.1

113. Hydroxymethylbilane synthase, EC 4.3.1.8
   H2O + 4 Porphobilinogen -> Hydroxymethylbilane + 4 Ammonium  (cytosol)
   Genes: WP_089303666.1

114. Uroporphyrinogen-III synthase, EC 4.2.1.75
   Hydroxymethylbilane -> H2O + Uroporphyrinogen III  (cytosol)
   Genes: WP_089303667.1

115. Uroporphyrinogen methyltransferase, EC 2.1.1.107
   2 S-Adenosyl-L-methionine + Uroporphyrinogen III -> 2 S-Adenosyl-L-homocysteine + Dihydrosirohydrochlorin + H+  (cytosol)
   Genes: WP_089306109.1 or WP_089306382.1

116. Sirohydrochlorin dehydrogenase (NAD), EC 1.3.1.76
   Dihydrosirohydrochlorin + NAD+ -> H+ + NADH + Sirohydrochlorin  (cytosol)
   Genes: WP_089306109.1

117. Sirohydrochlorin ferrochelatase, EC 4.99.1.4
   Fe2+ + Sirohydrochlorin -> 3 H+ + Siroheme  (cytosol)
   Genes: WP_089306109.1

118. SHCHD3
   Dihydrosirohydrochlorin + NAD+ -> H+ + NADH + Sirohydrochlorin 2  (cytosol)
   Genes: WP_089306109.1

119. Uroporphyrinogen decarboxylase (uroporphyrinogen III), EC 4.1.1.37
   4 H+ + Uroporphyrinogen III -> 4 CO2 + Coproporphyrinogen III  (cytosol)
   Genes: WP_089306693.1

120. Glutamyl-tRNA reductase, EC 1.2.1.70
   L-Glutamyl-tRNA(Glu) + H+ + NADPH -> L-Glutamate 1-semialdehyde + NADP+ + TRNA (Glu)  (cytosol)
   Genes: WP_089303665.1

121. Glutamyl-tRNA synthetase, EC 6.1.1.24
   ATP + L-Glutamate + TRNA (Glu) -> AMP + L-Glutamyl-tRNA(Glu) + Diphosphate  (cytosol)

Subsystem: Cofactor and Prosthetic Group Biosynthesis